A KEGG organism pathway
Organism: Bacteroides thetaiotaomicron VPI-5482 (Prokaryotes > Bacteria > Bacteroidota > Bacteroides)
Genes are placed on KEGG's reference pathway by orthology. The organism may not use every step.

## Genes
- BT_3939: single-stranded-DNA-specific exonuclease recJ [K07462; EC 3.1.-.-]
- BT_1497: single-strand binding protein (SSB) [K03111]
- BT_4255: DNA replication and repair protein RecF, ABC family ATPase [K03629]
- BT_3431: DNA repair protein [K03584]
- BT_1081: recombination protein recR [K06187]
- BT_4610: RecA [K03553]
- BT_3260: DNA polymerase I [K02335; EC 2.7.7.7]
- BT_1978: Holliday junction DNA helicase ruvA [K03550]
- BT_3285: Holliday junction DNA helicase ruvB [K03551; EC 5.6.2.4]
- BT_1664: crossover junction endodeoxyribonuclease ruvC [K01159; EC 3.1.21.10]
- BT_3327: ATP-dependent DNA helicase recG [K03655; EC 5.6.2.4]
- BT_3924: ATP-dependent DNA helicase recG [K03655; EC 5.6.2.4]
- BT_4530: ATP-dependent DNA helicase recG [K03655; EC 5.6.2.4]
- BT_4630: conserved hypothetical protein [K03655; EC 5.6.2.4]
- BT_2230: DNA polymerase III alpha subunit [K02337; EC 2.7.7.7]
- BT_1364: DNA polymerase III, beta chain [K02338; EC 2.7.7.7]
- BT_1610: DNA polymerase III subunit gamma/tau [K02343; EC 2.7.7.7]
- BT_0889: DNA polymerase III-like, delta subunit [K02340; EC 2.7.7.7]
- BT_3820: putative DNA polymerase III, delta subunit [K02341; EC 2.7.7.7]
- BT_1363: DNA Pol III Epsilon Chain [K02342; EC 2.7.7.7]
- BT_1431: putative DNA polymerase III epsilon chain [K02342; EC 2.7.7.7]
- BT_2752: primosomal protein N' (replication factor Y) [K04066; EC 5.6.2.4]

Name of this pathway: Homologous recombination - Bacteroides thetaiotaomicron VPI-5482
KEGG pathway bth03440
Class: Genetic Information Processing > Replication and repair

Homologous recombination (HR) is essential for the accurate repair of DNA double-strand breaks (DSBs), potentially lethal lesions. HR takes place in the late S-G2 phase of the cell cycle and involves the generation of a single-stranded region of DNA, followed by strand invasion, formation of a Holliday junction, DNA synthesis using the intact strand as a template, branch migration and resolution. It is investigated that RecA/Rad51 family proteins play a central role. The breast cancer susceptibility protein Brca2 and the RecQ helicase BLM (Bloom syndrome mutated) are tumor suppressors that maintain genome integrity, at least in part, through HR.
